UMP biosynthesis via salvage pathway in Acer yangbiense

Class: Pyrimidine metabolism. Proteins placed by automatic annotation (unreviewed entries).

Other members. Genes: EZV62_019999 (A0A5C7HC99), EZV62_016511 (A0A5C7HR35), EZV62_009303 (A0A5C7IG54)
